Clusters of the STRING functional association network
Organism: Tilletiaria anomala UBC 951

Phosphatase complex, and Regulation of phosphoprotein phosphatase activity: K437DRAFT_260018, K437DRAFT_27515, K437DRAFT_271047, K437DRAFT_259271, K437DRAFT_228256, K437DRAFT_258891, K437DRAFT_263333, K437DRAFT_224607, K437DRAFT_275146, K437DRAFT_256502, K437DRAFT_278550, K437DRAFT_76113, K437DRAFT_246103, K437DRAFT_220662, K437DRAFT_277526, K437DRAFT_254165, K437DRAFT_254518, K437DRAFT_253973, K437DRAFT_253608, K437DRAFT_253128, K437DRAFT_253160
Magnesium-dependent protein serine/threonine phosphatase complex, and Cyclin A/B1/B2 associated events during G2/M transition: K437DRAFT_260018, K437DRAFT_271047, K437DRAFT_259271, K437DRAFT_258891, K437DRAFT_224607, K437DRAFT_275146, K437DRAFT_256502, K437DRAFT_76113, K437DRAFT_220662, K437DRAFT_254165, K437DRAFT_254518, K437DRAFT_253973, K437DRAFT_253608, K437DRAFT_253128, K437DRAFT_253160
Protein phosphatase 4 complex, and PTPA superfamily: K437DRAFT_260018, K437DRAFT_224607, K437DRAFT_220662, K437DRAFT_254518, K437DRAFT_253608
Cyclin A/B1/B2 associated events during G2/M transition: K437DRAFT_271047, K437DRAFT_259271, K437DRAFT_275146, K437DRAFT_76113, K437DRAFT_253160
Protein phosphatase type 1 complex, and Negative regulation of dephosphorylation: K437DRAFT_27515, K437DRAFT_228256, K437DRAFT_263333, K437DRAFT_246103, K437DRAFT_277526
Mixed, incl. Septum digestion after cytokinesis, and Apoptotic execution phase: K437DRAFT_260016, K437DRAFT_259314, K437DRAFT_10646, K437DRAFT_270312, K437DRAFT_10857, K437DRAFT_275589, K437DRAFT_258376, K437DRAFT_268833, K437DRAFT_217016, K437DRAFT_258012, K437DRAFT_256472, K437DRAFT_261339, K437DRAFT_292525
Mo25-like, and Apoptotic execution phase: K437DRAFT_10857, K437DRAFT_258376, K437DRAFT_217016, K437DRAFT_256472, K437DRAFT_261339
Mismatch repair, and Homology Directed Repair: K437DRAFT_230282, K437DRAFT_240606, K437DRAFT_89772, K437DRAFT_276487, K437DRAFT_276925, K437DRAFT_296826, K437DRAFT_57393, K437DRAFT_260031, K437DRAFT_296514, K437DRAFT_228940, K437DRAFT_238501, K437DRAFT_226910, K437DRAFT_259358, K437DRAFT_257785, K437DRAFT_269978, K437DRAFT_258561, K437DRAFT_238485, K437DRAFT_258362, K437DRAFT_257515, K437DRAFT_168233, K437DRAFT_224659, K437DRAFT_288230, K437DRAFT_216178, K437DRAFT_225895, K437DRAFT_291082, K437DRAFT_247592, K437DRAFT_129793, K437DRAFT_246015, K437DRAFT_128645, K437DRAFT_130659, K437DRAFT_120566, K437DRAFT_246969, K437DRAFT_255486, K437DRAFT_212733, K437DRAFT_255366, K437DRAFT_256126, K437DRAFT_273221, K437DRAFT_216208, K437DRAFT_222449, K437DRAFT_290269, K437DRAFT_278183, K437DRAFT_267452, K437DRAFT_254959, K437DRAFT_272812, K437DRAFT_55878, K437DRAFT_266035, K437DRAFT_231006, K437DRAFT_39147, K437DRAFT_293160, K437DRAFT_220517, K437DRAFT_116246, K437DRAFT_253069, K437DRAFT_266635, K437DRAFT_186491, K437DRAFT_254216, K437DRAFT_272022, K437DRAFT_253239, K437DRAFT_117258, K437DRAFT_241928, K437DRAFT_252888
DNA damage sensor activity, and HDR through Single Strand Annealing (SSA): K437DRAFT_240606, K437DRAFT_276487, K437DRAFT_276925, K437DRAFT_57393, K437DRAFT_260031, K437DRAFT_296514, K437DRAFT_228940, K437DRAFT_269978, K437DRAFT_257515, K437DRAFT_168233, K437DRAFT_224659, K437DRAFT_216178, K437DRAFT_225895, K437DRAFT_247592, K437DRAFT_129793, K437DRAFT_246015, K437DRAFT_128645, K437DRAFT_255366, K437DRAFT_290269, K437DRAFT_278183, K437DRAFT_267452, K437DRAFT_272812, K437DRAFT_55878, K437DRAFT_266035, K437DRAFT_231006, K437DRAFT_39147, K437DRAFT_293160, K437DRAFT_116246, K437DRAFT_266635, K437DRAFT_186491, K437DRAFT_272022, K437DRAFT_253239, K437DRAFT_241928, K437DRAFT_252888
HDR through Single Strand Annealing (SSA), and Homologous recombination: K437DRAFT_240606, K437DRAFT_276487, K437DRAFT_57393, K437DRAFT_260031, K437DRAFT_228940, K437DRAFT_168233, K437DRAFT_224659, K437DRAFT_216178, K437DRAFT_225895, K437DRAFT_247592, K437DRAFT_129793, K437DRAFT_246015, K437DRAFT_128645, K437DRAFT_290269, K437DRAFT_278183, K437DRAFT_267452, K437DRAFT_272812, K437DRAFT_55878, K437DRAFT_266035, K437DRAFT_116246, K437DRAFT_272022, K437DRAFT_253239, K437DRAFT_241928, K437DRAFT_252888
Mixed, incl. HDR through Single Strand Annealing (SSA), and Sensing of DNA Double Strand Breaks: K437DRAFT_240606, K437DRAFT_57393, K437DRAFT_228940, K437DRAFT_168233, K437DRAFT_224659, K437DRAFT_216178, K437DRAFT_225895, K437DRAFT_247592, K437DRAFT_246015, K437DRAFT_290269, K437DRAFT_278183, K437DRAFT_267452, K437DRAFT_272812, K437DRAFT_55878, K437DRAFT_266035, K437DRAFT_116246, K437DRAFT_241928, K437DRAFT_252888
Homologous DNA Pairing and Strand Exchange, and DNA replication factor A complex: K437DRAFT_240606, K437DRAFT_57393, K437DRAFT_168233, K437DRAFT_225895, K437DRAFT_247592, K437DRAFT_246015, K437DRAFT_290269, K437DRAFT_267452, K437DRAFT_272812, K437DRAFT_55878, K437DRAFT_266035, K437DRAFT_116246, K437DRAFT_252888
RecQ family helicase-topoisomerase III complex, and HRDC domain: K437DRAFT_240606, K437DRAFT_247592, K437DRAFT_246015, K437DRAFT_267452, K437DRAFT_116246
Nucleotide-activated protein kinase complex, and Energy dependent regulation of mTOR by LKB1-AMPK: K437DRAFT_43760, K437DRAFT_68360, K437DRAFT_259834, K437DRAFT_232815, K437DRAFT_221982, K437DRAFT_271904
Sensing of DNA Double Strand Breaks, and Positive regulation of DNA replication: K437DRAFT_228940, K437DRAFT_224659, K437DRAFT_216178, K437DRAFT_278183, K437DRAFT_241928
Checkpoint clamp complex: K437DRAFT_276487, K437DRAFT_260031, K437DRAFT_129793, K437DRAFT_272022, K437DRAFT_253239
DNA mismatch repair MutS family, and MutLalpha complex: K437DRAFT_276925, K437DRAFT_296514, K437DRAFT_269978, K437DRAFT_257515, K437DRAFT_255366, K437DRAFT_231006, K437DRAFT_39147, K437DRAFT_293160, K437DRAFT_266635, K437DRAFT_186491
Mismatch repair complex: K437DRAFT_276925, K437DRAFT_296514, K437DRAFT_269978, K437DRAFT_255366, K437DRAFT_231006
DNA synthesis involved in DNA repair, and Ctf18 RFC-like complex: K437DRAFT_230282, K437DRAFT_89772, K437DRAFT_296826, K437DRAFT_238501, K437DRAFT_226910, K437DRAFT_259358, K437DRAFT_257785, K437DRAFT_258561, K437DRAFT_238485, K437DRAFT_258362, K437DRAFT_288230, K437DRAFT_291082, K437DRAFT_130659, K437DRAFT_120566, K437DRAFT_246969, K437DRAFT_255486, K437DRAFT_212733, K437DRAFT_256126, K437DRAFT_273221, K437DRAFT_216208, K437DRAFT_222449, K437DRAFT_254959, K437DRAFT_220517, K437DRAFT_253069, K437DRAFT_254216, K437DRAFT_117258
Ctf18 RFC-like complex, and DNA clamp loader activity: K437DRAFT_89772, K437DRAFT_296826, K437DRAFT_257785, K437DRAFT_238485, K437DRAFT_258362, K437DRAFT_288230, K437DRAFT_291082, K437DRAFT_130659, K437DRAFT_120566, K437DRAFT_216208, K437DRAFT_222449, K437DRAFT_253069
Rad17 RFC-like complex: K437DRAFT_296826, K437DRAFT_257785, K437DRAFT_258362, K437DRAFT_288230, K437DRAFT_222449, K437DRAFT_253069
Error-free translesion synthesis: K437DRAFT_230282, K437DRAFT_238501, K437DRAFT_255486, K437DRAFT_212733, K437DRAFT_256126, K437DRAFT_273221, K437DRAFT_254959, K437DRAFT_220517
Nucleotide-excision repair complex, and ATP-dependent chromatin remodeler activity: K437DRAFT_259728, K437DRAFT_260291, K437DRAFT_227766, K437DRAFT_259799, K437DRAFT_257773, K437DRAFT_275613, K437DRAFT_248102, K437DRAFT_257934, K437DRAFT_223989, K437DRAFT_273774, K437DRAFT_274491, K437DRAFT_293678, K437DRAFT_273538, K437DRAFT_255143
Nucleotide-excision repair complex, and Helicase conserved C-terminal domain: K437DRAFT_259728, K437DRAFT_260291, K437DRAFT_227766, K437DRAFT_248102, K437DRAFT_257934, K437DRAFT_293678, K437DRAFT_273538, K437DRAFT_255143
DNA translocase activity, and Protein monoubiquitination: K437DRAFT_257773, K437DRAFT_275613, K437DRAFT_223989, K437DRAFT_273774, K437DRAFT_274491
Activation of the pre-replicative complex, and Unwinding of DNA: K437DRAFT_270809, K437DRAFT_230259, K437DRAFT_240621, K437DRAFT_271126, K437DRAFT_259477, K437DRAFT_229233, K437DRAFT_259393, K437DRAFT_227395, MCM7, K437DRAFT_227869, K437DRAFT_257784, K437DRAFT_295902, K437DRAFT_225693, K437DRAFT_257937, K437DRAFT_275593, K437DRAFT_258349, K437DRAFT_225340, K437DRAFT_137389, K437DRAFT_170924, K437DRAFT_248546, K437DRAFT_216698, K437DRAFT_274137, K437DRAFT_257386, K437DRAFT_104425, K437DRAFT_255924, K437DRAFT_274495, K437DRAFT_273613, K437DRAFT_256611, K437DRAFT_255491, K437DRAFT_234750, K437DRAFT_292973, K437DRAFT_254422
Activation of the pre-replicative complex: K437DRAFT_270809, K437DRAFT_230259, K437DRAFT_240621, K437DRAFT_271126, K437DRAFT_229233, K437DRAFT_227395, MCM7, K437DRAFT_295902, K437DRAFT_225693, K437DRAFT_257937, K437DRAFT_258349, K437DRAFT_225340, K437DRAFT_137389, K437DRAFT_170924, K437DRAFT_248546, K437DRAFT_216698, K437DRAFT_257386, K437DRAFT_255924, K437DRAFT_274495, K437DRAFT_273613, K437DRAFT_256611, K437DRAFT_255491, K437DRAFT_234750, K437DRAFT_292973, K437DRAFT_254422
Pre-replicative complex, and Mitotic DNA replication preinitiation complex assembly: K437DRAFT_270809, K437DRAFT_230259, K437DRAFT_240621, K437DRAFT_271126, K437DRAFT_227395, MCM7, K437DRAFT_295902, K437DRAFT_258349, K437DRAFT_225340, K437DRAFT_248546, K437DRAFT_216698, K437DRAFT_257386, K437DRAFT_273613, K437DRAFT_255491, K437DRAFT_234750, K437DRAFT_292973
Double-strand break repair via break-induced replication: K437DRAFT_270809, K437DRAFT_230259, K437DRAFT_240621, K437DRAFT_271126, K437DRAFT_227395, MCM7, K437DRAFT_225340, K437DRAFT_248546, K437DRAFT_255491, K437DRAFT_234750
MCM domain: K437DRAFT_240621, K437DRAFT_227395, MCM7, K437DRAFT_248546, K437DRAFT_234750
CDC6 association with the ORC:origin complex: K437DRAFT_295902, K437DRAFT_258349, K437DRAFT_216698, K437DRAFT_257386, K437DRAFT_273613, K437DRAFT_292973
DNA replication initiation: K437DRAFT_229233, K437DRAFT_225693, K437DRAFT_257937, K437DRAFT_137389, K437DRAFT_255924, K437DRAFT_274495, K437DRAFT_256611, K437DRAFT_254422
JNK (c-Jun kinases) phosphorylation and  activation mediated by activated human TAK1, and Amino-acid transport: K437DRAFT_228308, K437DRAFT_294175, K437DRAFT_245262, K437DRAFT_265802, K437DRAFT_254719
GINS complex protein: K437DRAFT_259477, K437DRAFT_259393, K437DRAFT_227869, K437DRAFT_275593, K437DRAFT_274137
Double-strand break repair via nonhomologous end joining, and Cyclin PHO80-like: K437DRAFT_296133, K437DRAFT_258019, FEN1, K437DRAFT_227564, K437DRAFT_225019, K437DRAFT_125825, K437DRAFT_73894, K437DRAFT_267480, K437DRAFT_254388, K437DRAFT_232964, K437DRAFT_1265
Double-strand break repair via nonhomologous end joining: K437DRAFT_296133, K437DRAFT_258019, FEN1, K437DRAFT_227564, K437DRAFT_267480, K437DRAFT_232964
DNA-(apurinic or apyrimidinic site) endonuclease activity: K437DRAFT_259640, K437DRAFT_275786, K437DRAFT_278429, K437DRAFT_255436, UNG1
WLM domain, and DNA topological change: K437DRAFT_268967, K437DRAFT_278518, K437DRAFT_233852, K437DRAFT_222391, K437DRAFT_219571
Mixed, incl. Transcriptional Regulation by E2F6, and Response to arsenic-containing substance: K437DRAFT_252831, K437DRAFT_49497, K437DRAFT_46935, K437DRAFT_257618, K437DRAFT_272557, K437DRAFT_260461
Mixed, incl. Regulation of sister chromatid segregation, and Mitotic Spindle Checkpoint: K437DRAFT_276943, K437DRAFT_296702, K437DRAFT_43137, K437DRAFT_252491, K437DRAFT_27200, K437DRAFT_228915, K437DRAFT_265162, K437DRAFT_270910, K437DRAFT_259827, K437DRAFT_229113, K437DRAFT_31535, K437DRAFT_250941, K437DRAFT_278914, K437DRAFT_194008, K437DRAFT_258851, K437DRAFT_275614, K437DRAFT_249615, K437DRAFT_248535, K437DRAFT_256712, K437DRAFT_257910, K437DRAFT_256448, K437DRAFT_118981, K437DRAFT_268767, K437DRAFT_257600, K437DRAFT_295136, K437DRAFT_225479, K437DRAFT_235868, K437DRAFT_256904, K437DRAFT_278095, K437DRAFT_215464, K437DRAFT_256574, K437DRAFT_256593, K437DRAFT_256675, K437DRAFT_255541, K437DRAFT_235207, K437DRAFT_255149, K437DRAFT_255118, K437DRAFT_222348, K437DRAFT_234622, K437DRAFT_293854, K437DRAFT_254254, K437DRAFT_220653, K437DRAFT_253823, K437DRAFT_253838, K437DRAFT_218769, K437DRAFT_221968, K437DRAFT_3005, K437DRAFT_261418, K437DRAFT_253590, K437DRAFT_254837, K437DRAFT_218891, K437DRAFT_293263, K437DRAFT_254592, K437DRAFT_254457, K437DRAFT_293094, K437DRAFT_253930, K437DRAFT_254032, K437DRAFT_230395
